IMP biosynthesis via salvage pathway in Chryseobacterium aquaticum

Class: Purine metabolism. Proteins placed by automatic annotation (unreviewed entries).

Sub-pathway: IMP from hypoxanthine
Step 1 of 1: hypoxanthine phosphoribosyltransferase (EC 2.4.2.8). Genes: AR438_14155 (A0A0Q3SI27)
  GMP + diphosphate = guanine + 5-phospho-alpha-D-ribose 1-diphosphate [RHEA:25424]
  IMP + diphosphate = hypoxanthine + 5-phospho-alpha-D-ribose 1-diphosphate [RHEA:17973]
